D-alanine biosynthesis in Acinetobacter haemolyticus CIP 64.3 = MTCC 9819

Class: Amino-acid biosynthesis. Proteins placed by automatic annotation (unreviewed entries).

Sub-pathway: D-alanine from L-alanine
Step 1 of 1: alanine racemase (EC 5.1.1.1). Genes: F927_02071 (N9F4D6), F927_00286 (N9FG03)
  L-alanine = D-alanine [RHEA:20249]
